Pathway: Ubiquinone and other terpenoid-quinone biosynthesis - Haemophilus aegyptius
KEGG pathway haeg00130
Organism: Haemophilus aegyptius (Prokaryotes > Bacteria > other Gammaproteobacteria > Haemophilus)
The steps and any description are KEGG's general ones. This genome's genes are matched to them by orthology.
Class: Metabolism > Metabolism of cofactors and vitamins

Menaquinone biosynthesis, chorismate (+ polyprenyl-PP) => menaquinol (module M00116, partly present):
Step 1: Chorismate <=> Isochorismate (R01717, EC 5.4.4.2). Catalysed by menaquinone-specific isochorismate synthase: menF (NCTC8502_00937).
Step 2: Isochorismate => 2-Succinyl-5-enolpyruvyl-6-hydroxy-3-cyclohexene-1-carboxylate. Isochorismate + 2-Oxoglutarate <=> 2-Succinyl-5-enolpyruvyl-6-hydroxy-3-cyclohexene-1-carboxylate + CO2 (R08165, EC 2.2.1.9). Catalysed by 2-succinyl-5-enolpyruvyl-6-hydroxy-3-cyclohexene-1-carboxylate synthase: menD (NCTC8502_00938).
Step 3: 2-Succinyl-5-enolpyruvyl-6-hydroxy-3-cyclohexene-1-carboxylate => (1R,6R)-6-Hydroxy-2-succinylcyclohexa-2,4-diene-1-carboxylate. 2-Succinyl-5-enolpyruvyl-6-hydroxy-3-cyclohexene-1-carboxylate <=> (1R,6R)-6-Hydroxy-2-succinylcyclohexa-2,4-diene-1-carboxylate + Pyruvate (R08166, EC 4.2.99.20). Catalysed by 2-succinyl-6-hydroxy-2,4-cyclohexadiene-1-carboxylate synthase: menH (NCTC8502_00939).
Step 4: (1R,6R)-6-Hydroxy-2-succinylcyclohexa-2,4-diene-1-carboxylate => 2-Succinylbenzoate. 2-Succinylbenzoate + H2O <=> (1R,6R)-6-Hydroxy-2-succinylcyclohexa-2,4-diene-1-carboxylate (R04031, EC 4.2.1.113). Catalysed by o-succinylbenzoate synthase: menC (NCTC8502_00026).
Step 5: 2-Succinylbenzoate => 2-Succinylbenzoyl-CoA. ATP + 2-Succinylbenzoate + CoA <=> AMP + Diphosphate + 2-Succinylbenzoyl-CoA (R04030, EC 6.2.1.26). Catalysed by o-succinylbenzoate---CoA ligase: menE (NCTC8502_01045).
Step 6: 2-Succinylbenzoyl-CoA <=> 1,4-Dihydroxy-2-naphthoyl-CoA. 2-Succinylbenzoyl-CoA <=> 1,4-Dihydroxy-2-naphthoyl-CoA + H2O (R07263, EC 4.1.3.36). Catalysed by naphthoate synthase: menB (NCTC8502_00027).
Step 7: 1,4-Dihydroxy-2-naphthoyl-CoA => 1,4-Dihydroxy-2-naphthoate. 1,4-Dihydroxy-2-naphthoyl-CoA + H2O <=> 1,4-Dihydroxy-2-naphthoate + CoA (R07262, EC 3.1.2.28). Catalysed by 1,4-dihydroxy-2-naphthoyl-CoA hydrolase: NCTC8502_01290.
Step 8: 1,4-Dihydroxy-2-naphthoate + all-trans-Polyprenyl diphosphate => Demethylmenaquinol. all-trans-Polyprenyl diphosphate + 1,4-Dihydroxy-2-naphthoate <=> Demethylmenaquinol + Diphosphate + CO2 (R10757, EC 2.5.1.74). Catalysed by 1,4-dihydroxy-2-naphthoate polyprenyltransferase: menA (NCTC8502_00628).
Step 9: Demethylmenaquinol => Menaquinol. Reaction R09736. No gene is listed for this step.

Further reactions:
Phylloquinone => Phylloquinol. Phylloquinone + NADH + H+ <=> Phylloquinol + NAD+ (R03816, EC 1.6.5.2). Catalysed by NAD(P)H dehydrogenase (quinone): kefF (NCTC8502_01536).
Menaquinone => Menaquinol. Menaquinone + H+ + NADH <=> Menaquinol + NAD+ (R02964, EC 1.6.5.2). Catalysed by NAD(P)H dehydrogenase (quinone): kefF.
